Propanoate metabolism in Cryptococcus gattii serotype B (strain WM276 / ATCC MYA-4071)
Subsystem of Path2Models BMID000000142614, a genome-scale metabolic model of Cryptococcus gattii serotype B (strain WM276 / ATCC MYA-4071). It holds 17 reactions and 14 genes.
The model assigns no subsystems; reactions are grouped by the KEGG pathway of their KEGG reaction, so a group may be only a fragment of its pathway. Arrows are two-way because the pipeline did not curate directions.

1. Acetyl-CoA:acetyl-CoA C-acetyltransferase (MNXR341_i), EC 2.3.1.16, 2.3.1.9
   CoA + acetoacetyl-CoA(4-) <=> 2 acetyl-CoA(4-)  (intracellular)
   Genes: CGB_C7600W

2. 3-Oxopropanoate:NAD+ oxidoreductase (decarboxylating, CoA-acetylating) (MNXR3607_i), EC 1.2.1.-, 1.2.1.18, 1.2.1.27
   CoA + 3-oxopropanoate + NAD(+) <=> NADH(2-) + CO(2) + acetyl-CoA(4-)  (intracellular)
   Genes: CGB_D4440C or CGB_H3010C

3. 3-Oxopropanoate:NADP+ oxidoreductase (decarboxylating, CoA-acetylating) (MNXR5704_i), EC 1.2.1.-, 1.2.1.18
   CO(2) + acetyl-CoA(4-) + NADPH <=> CoA + 3-oxopropanoate + NADP(+)  (intracellular)
   Genes: CGB_D4440C or CGB_H3010C

4. beta-alanine:2-oxoglutarate aminotransferase (MNXR32735_i), EC 2.6.1.19, 2.6.1.55
   3-oxopropanoate + L-glutamate <=> beta-alanine zwitterion + 2-oxoglutarate  (intracellular)
   Genes: CGB_C6790W or CGB_D4450W or CGB_E2380C

5. L-Alanine:3-oxopropanoate aminotransferase (MNXR738_i), EC 2.6.1.18
   3-oxopropanoate + L-alanine zwitterion <=> beta-alanine zwitterion + pyruvate  (intracellular)
   Genes: CGB_C6790W or CGB_D4450W or CGB_E2380C

6. 3-oxopropanoate:NADP+ oxidoreductase (CoA-malonylating) (MNXR8994_i), EC 1.2.1.-, 1.2.1.18, 1.2.1.75
   H(+) + malonyl-CoA(5-) + NADPH <=> CoA + 3-oxopropanoate + NADP(+)  (intracellular)
   Genes: CGB_D4440C or CGB_H3010C

7. Acetyl-CoA:carbon-dioxide ligase (ADP-forming) (MNXR358_i), EC 6.4.1.2
   H(+) + malonyl-CoA(5-) + ADP + phosphate <=> acetyl-CoA(4-) + ATP + bicarbonate  (intracellular)
   Genes: CGB_F3610C

8. (S)-Methylmalonate semialdehyde:NAD+ oxidoreductase (CoA-propanoylating) (MNXR3609_i), EC 1.2.1.27
   CoA + NAD(+) + (S)-methylmalonate semialdehyde <=> NADH(2-) + CO(2) + propionyl-CoA(4-)  (intracellular)
   Genes: CGB_D4440C or CGB_H3010C

9. 3-Oxopropanoate:NAD+ oxidoreductase (decarboxylating, CoA-acetylating) (MNXR15324_i), EC 1.2.1.18
   H(+) + NADH(2-) + (R)-methylmalonyl-CoA(5-) <=> CoA + NAD(+) + (S)-methylmalonate semialdehyde  (intracellular)
   Genes: CGB_D4440C or CGB_H3010C

10. Propionyladenylate:CoA propionyltransferase (MNXR5630_i), EC 6.2.1.1, 6.2.1.17
   H(+) + AMP + propionyl-CoA(4-) <=> CoA + propanoyl-AMP(1-)  (intracellular)
   Genes: CGB_A9150C

11. ATP:propanoate adenylyltransferase (MNXR5887_i), EC 2.8.3.1, 6.2.1.1, 6.2.1.17
   H(+) + ATP + propionate <=> diphosphate(3-) + propanoyl-AMP(1-)  (intracellular)
   Genes: CGB_A9150C

12. Propanoyl-CoA:(acceptor) 2,3-oxidoreductase (MNXR59645_i), EC 1.3.8.7, 1.3.99.3
   Electron-transferring flavoprotein + propionyl-CoA(4-) <=> a reduced electron-transfer flavoprotein + acryloyl-CoA(4-)  (intracellular)
   Genes: CGB_D8360C

13. 3-Hydroxypropionyl-CoA hydro-lyase (MNXR4458_i), EC 4.2.1.116, 4.2.1.17
   H2O + acryloyl-CoA(4-) <=> 3-hydroxypropanoyl-CoA(4-)  (intracellular)
   Genes: CGB_H0630W

14. R03158 (MNXR160_i), EC 3.1.2.4
   H(+) + CoA + 3-hydroxypropanoate <=> 3-hydroxypropanoyl-CoA(4-) + H2O  (intracellular)
   Genes: CGB_B3420C

15. ATP:propanoate phosphotransferase (MNXR4375_i), EC 2.7.2.1, 2.7.2.15
   ATP + propionate <=> propanoyl phosphate + ADP  (intracellular)
   Genes: CGB_N2330W

16. Succinate:CoA ligase (ADP-forming) (MNXR4958_i), EC 6.2.1.4, 6.2.1.5
   ADP + phosphate + succinyl-CoA(5-) <=> CoA + succinate(2-) + ATP  (intracellular)
   Genes: CGB_A8350W or CGB_G4001W

17. Succinate:CoA ligase (GDP-forming) (MNXR55927_i), EC 6.2.1.4
   H(+) + CoA + succinate(2-) + GTP <=> GDP(2-) + phosphate + succinyl-CoA(5-)  (intracellular)
   Genes: CGB_A8350W or CGB_G4001W